L-isoleucine biosynthesis in Monoraphidium neglectum

Class: Amino-acid biosynthesis. Proteins placed by automatic annotation (unreviewed entries).

Sub-pathway: 2-oxobutanoate from L-threonine
Step 1 of 1: threonine ammonia-lyase (EC 4.3.1.19). Genes: MNEG_6061 (A0A0D2N7W3)
  L-threonine = 2-oxobutanoate + NH4(+) [RHEA:22108]

Sub-pathway: L-isoleucine from 2-oxobutanoate
Step 1 of 4: acetolactate synthase (EC 2.2.1.6). Genes: MNEG_13384 (A0A0D2LSE4)
  2 pyruvate + H(+) = (2S)-2-acetolactate + CO2 [RHEA:25249]

Not placed at a step:
Other members. Genes: MNEG_12905 (A0A0D2J584), MNEG_9870 (A0A0D2MUK3)
